Organism: Cedecea neteri SSMD04, genome GCF_000757825.1 (Gammaproteobacteria); 10 of 12 orthologous groups of one pathway present.

- RlmE, 23S rRNA U2552 (ribose-2'-O)-methylase RlmE/FtsJ (COG0293; EC 2.1.1.166): JT31_RS14580 (WP_016538370.1, 209 aa)
  uridine(2552) in 23S rRNA + S-adenosyl-L-methionine = 2'-O-methyluridine(2552) in 23S rRNA + S-adenosyl-L-homocysteine + H(+)
- RlmF, 23S rRNA A1618 N6-methylase RlmF (COG3129; EC 2.1.1.181): JT31_RS05400 (WP_038474252.1, 313 aa)
  adenosine(1618) in 23S rRNA + S-adenosyl-L-methionine = N(6)-methyladenosine(1618) in 23S rRNA + S-adenosyl-L-homocysteine + H(+)
- RlmH, 23S rRNA pseudoU1915 N3-methylase RlmH (COG1576; EC 2.1.1.177): JT31_RS06340 (WP_008456055.1, 156 aa)
  pseudouridine(1915) in 23S rRNA + S-adenosyl-L-methionine = N(3)-methylpseudouridine(1915) in 23S rRNA + S-adenosyl-L-homocysteine + H(+)
- RlmJ, 23S rRNA A2030 N6-methylase RlmJ (COG2961; EC 2.1.1.266): JT31_RS13185 (WP_038477801.1, 280 aa)
  adenosine(2030) in 23S rRNA + S-adenosyl-L-methionine = N(6)-methyladenosine(2030) in 23S rRNA + S-adenosyl-L-homocysteine + H(+)
- RlmK, 23S rRNA G2069 N7-methylase RlmK or C1962 C5-methylase RlmI (COG1092; EC 2.1.1.264): JT31_RS04750 (WP_038473912.1, 396 aa), JT31_RS04855 (WP_038473963.1, 707 aa)
  guanosine(2069) in 23S rRNA + S-adenosyl-L-methionine = N(2)-methylguanosine(2069) in 23S rRNA + S-adenosyl-L-homocysteine + H(+)
- RlmL, 23S rRNA G2445 N2-methylase RlmL (COG0116; EC 2.1.1.173): JT31_RS04855 (WP_038473963.1, 707 aa)
  guanosine(2445) in 23S rRNA + S-adenosyl-L-methionine = N(2)-methylguanosine(2445) in 23S rRNA + S-adenosyl-L-homocysteine + H(+)
- RlmM, 23S rRNA C2498 (ribose-2'-O)-methylase RlmM (COG2933; EC 2.1.1.186): JT31_RS16160 (WP_038479335.1, 366 aa)
  cytidine(2498) in 23S rRNA + S-adenosyl-L-methionine = 2'-O-methylcytidine(2498) in 23S rRNA + S-adenosyl-L-homocysteine + H(+)
- RlmN, 23S rRNA A2503 and tRNA A37 adenine C2-methylase RlmN (COG0820; EC 2.1.1.192): JT31_RS17445 (WP_038479997.1, 387 aa)
  (1) adenosine(2503) in 23S rRNA + 2 reduced [2Fe-2S]-[ferredoxin] + 2 S-adenosyl-L-methionine = 2-methyladenosine(2503) in 23S rRNA + 5'-deoxyadenosine + L-methionine + 2 oxidized [2Fe-2S]-[ferredoxin] + S-adenosyl-L-homocysteine. (2) adenosine(37) in tRNA + 2 reduced [2Fe-2S]-[ferredoxin] + 2 S-adenosyl-L-methionine = 2-methyladenosine(37) in tRNA + 5'-deoxyadenosine + L-methionine + 2 oxidized [2Fe-2S]-[ferredoxin] + S-adenosyl-L-homocysteine
- RlhA, 23S rRNA C2501 and tRNA U34 5'-hydroxylation protein RlhA/YrrN/YrrO (COG0826): JT31_RS02680 (WP_038473050.1, 654 aa), JT31_RS14670 (WP_038478541.1, 298 aa), JT31_RS14675 (WP_038478544.1, 331 aa), JT31_RS19895 (WP_038481188.1, 453 aa)
- RluA, 23S rRNA- or tRNA-specific pseudouridine synthase RluA (COG0564; EC 5.4.99.28;EC 5.4.99.29): JT31_RS04190 (WP_167549838.1, 317 aa), JT31_RS08700 (WP_038475639.1, 219 aa), JT31_RS16205 (WP_038479362.1, 259 aa), JT31_RS16950 (WP_038479738.1, 326 aa), JT31_RS18515 (WP_038480541.1, 232 aa)
  uridine(32) in tRNA = pseudouridine(32) in tRNA; uridine(746) in 23S rRNA = pseudouridine(746) in 23S rRNA
Not found in this genome: MrnC (COG1939), YhaM (COG3481)

Pathway or system: 23S rRNA modification.
